# Glycosaminoglycan biosynthesis - chondroitin sulfate / dermatan sulfate - Gymnogyps californianus (California condor)
KEGG pathway gcl00532
Organism: Gymnogyps californianus (California condor) (Eukaryotes > Animals > Birds > Accipitriformes)
Genes are placed on KEGG's reference pathway by orthology. The organism may not use every step.
Class: Metabolism > Glycan biosynthesis and metabolism

[Glycosaminoglycan biosynthesis, chondroitin sulfate backbone (module M00058, complete in this genome)]
1. (Gal)2 (GlcA)1 (Xyl)1 (Ser)1 => (Gal)2 (GalNAc)1 (GlcA)1 (Xyl)1 (Ser)1. UDP-N-acetyl-D-galactosamine + G00157 <=> UDP + G00158 (R05929, EC 2.4.1.174). Catalysed by chondroitin sulfate N-acetylgalactosaminyltransferase 1/2: CSGALNACT1 (127015743), CSGALNACT2 (127017788).
2. (Gal)2 (GalNAc)1 (GlcA)1 (Xyl)1 (Ser)1 => (Gal)2 (GalNAc)1 (GlcA)2 (Xyl)1 (Ser)1. UDP-D-glucuronate + G00158 <=> UDP + G00159 (R05931, EC 2.4.1.226). Catalysed by chondroitin polymerizing factor: CHPF (127018444); chondroitin polymerizing factor 2: CHPF2 (127012818); chondroitin sulfate synthase: CHSY1 (127020781), CHSY3 (127027564).
3. (Gal)2 (GalNAc)1 (GlcA)2 (Xyl)1 (Ser)1 => (Gal)2 (GalNAc)2 (GlcA)2 (Xyl)1 (Ser)1. UDP-N-acetyl-D-galactosamine + G00159 <=> UDP + G00160 (R05932, EC 2.4.1.175). Catalysed by chondroitin polymerizing factor: CHPF; chondroitin sulfate synthase: CHSY1, CHSY3.

[Glycosaminoglycan biosynthesis, linkage tetrasaccharide (module M00057, partly present)]
1. [Protein]-L-serine => (Xyl)1 (Ser)1. UDP-D-xylose + [Protein]-L-serine <=> UDP + G00154 (R05925, EC 2.4.2.26). Catalysed by protein xylosyltransferase: XYLT1 (127022389), XYLT2 (127024032).
2. (Xyl)1 (Ser)1 => (Gal)1 (Xyl)1 (Ser)1. UDP-D-galactose + G00154 <=> UDP + G00155 (R05926, EC 2.4.1.133). Catalysed by xylosylprotein 4-beta-galactosyltransferase: B4GALT7 (127021984).
3. (Gal)1 (Xyl)1 (Ser)1 => (Gal)2 (Xyl)1 (Ser)1. UDP-D-galactose + G00155 <=> UDP + G00156 (R05927, EC 2.4.1.134). Catalysed by galactosylxylosylprotein 3-beta-galactosyltransferase: B3GALT6 (127024687).
4. (Gal)2 (Xyl)1 (Ser)1 => (Gal)2 (GlcA)1 (Xyl)1 (Ser)1. Reaction R05928. No gene is listed for this step.

[Further reactions]
- Chondroitin <=> Dermatan (R04104, EC 5.1.3.19). Catalysed by chondroitin-glucuronate 5-epimerase: DSEL (127013112), DSE (127013978).

[Other genes on the map]
- CHST11 (127029466): carbohydrate sulfotransferase 11 isoform X1 [K01017; EC 2.8.2.5]
- CHST12 (127022427): carbohydrate sulfotransferase 12 [K04742; EC 2.8.2.5]
- CHST13 (127021603): carbohydrate sulfotransferase 13 [K07779; EC 2.8.2.5]
- CHST3 (127017946): carbohydrate sulfotransferase 3 [K01020; EC 2.8.2.17]
- CHST7 (127025639): carbohydrate sulfotransferase 7 [K04743; EC 2.8.2.17]
- CHST15 (127018044): carbohydrate sulfotransferase 15 [K08106; EC 2.8.2.33]
- UST (127014416): LOW QUALITY PROTEIN: uronyl 2-sulfotransferase [K03193; EC 2.8.2.-]
- CHST14 (127016394): carbohydrate sulfotransferase 14 [K08105; EC 2.8.2.35]

[Modules complete in this genome]
- Glycosaminoglycan biosynthesis, chondroitin sulfate backbone (M00058)
